Pentose phosphate pathway in Jeotgalibacillus proteolyticus

Class: Carbohydrate degradation. Proteins placed by automatic annotation (unreviewed entries).

Sub-pathway: D-ribose 5-phosphate from D-ribulose 5-phosphate (non-oxidative stage)
Step 1 of 1: ribose-5-phosphate isomerase (EC 5.3.1.6). Genes: rpiA (C4B60_09195, A0A2S5GDB2)
  aldehydo-D-ribose 5-phosphate = D-ribulose 5-phosphate [RHEA:14657]

Sub-pathway: D-glyceraldehyde 3-phosphate and beta-D-fructose 6-phosphate from D-ribose 5-phosphate and D-xylulose 5-phosphate (non-oxidative stage)
Step 2 of 3: transaldolase (EC 2.2.1.2). Genes: fsa (C4B60_13960, A0A2S5G9I0)
  D-sedoheptulose 7-phosphate + D-glyceraldehyde 3-phosphate = D-erythrose 4-phosphate + beta-D-fructose 6-phosphate [RHEA:17053]

Sub-pathway: D-ribulose 5-phosphate from D-glucose 6-phosphate (oxidative stage)
Step 1 of 3: glucose-6-phosphate dehydrogenase (NADP(+)) (EC 1.1.1.49); glucose-6-phosphate dehydrogenase [NAD(P)(+)] (EC 1.1.1.363). Genes: zwf (C4B60_17770, A0A2S5G8D9), zwf (C4B60_04530, A0A2S5GFE8)
  D-glucose 6-phosphate + NADP(+) = 6-phospho-D-glucono-1,5-lactone + NADPH + H(+) [RHEA:15841]
Step 3 of 3: phosphogluconate dehydrogenase (NADP(+)-dependent, decarboxylating) (EC 1.1.1.44). Genes: C4B60_04540 (A0A2S5GE57)
  6-phospho-D-gluconate + NADP(+) = D-ribulose 5-phosphate + CO2 + NADPH [RHEA:10116]
